Pathway: Amino sugar and nucleotide sugar metabolism - Anaplasma marginale Florida
KEGG pathway amf00520
Organism: Anaplasma marginale Florida (Prokaryotes > Bacteria > Alphaproteobacteria > Anaplasma)
Projected from a reference pathway through KEGG orthologs, so not all of it need apply to this organism.
Class: Metabolism > Glycan biosynthesis and metabolism

UDP-MurNAc biosynthesis, Fru-6P => UDP-MurNAc (module M00995, complete in this genome):
(1) D-Fructose 6-phosphate => D-Glucosamine 6-phosphate. L-Glutamine + D-Fructose 6-phosphate <=> L-Glutamate + D-Glucosamine 6-phosphate (R00768, EC 2.6.1.16). Catalysed by glutamine---fructose-6-phosphate transaminase (isomerizing): glmS (AMF_772).
(2) D-Glucosamine 6-phosphate <=> alpha-D-Glucosamine 1-phosphate. alpha-D-Glucosamine 1-phosphate <=> D-Glucosamine 6-phosphate (R02060, EC 5.4.2.10). Catalysed by phosphoglucosamine mutase: glmM (AMF_721).
(3) alpha-D-Glucosamine 1-phosphate => N-Acetyl-alpha-D-glucosamine 1-phosphate. Acetyl-CoA + alpha-D-Glucosamine 1-phosphate <=> CoA + N-Acetyl-alpha-D-glucosamine 1-phosphate (R05332, EC 2.3.1.157). Catalysed by bifunctional UDP-N-acetylglucosamine pyrophosphorylase / glucosamine-1-phosphate N-acetyltransferase: glmU (AMF_038).
(4) N-Acetyl-alpha-D-glucosamine 1-phosphate => UDP-N-acetyl-alpha-D-glucosamine. UTP + N-Acetyl-alpha-D-glucosamine 1-phosphate <=> Diphosphate + UDP-N-acetyl-alpha-D-glucosamine (R00416, EC 2.7.7.23). Catalysed by bifunctional UDP-N-acetylglucosamine pyrophosphorylase / glucosamine-1-phosphate N-acetyltransferase: glmU.
(5) UDP-N-acetyl-alpha-D-glucosamine => UDP-N-acetyl-3-(1-carboxyvinyl)-D-glucosamine. Phosphoenolpyruvate + UDP-N-acetyl-alpha-D-glucosamine <=> UDP-N-acetyl-3-(1-carboxyvinyl)-D-glucosamine + Orthophosphate (R00660, EC 2.5.1.7). Catalysed by UDP-N-acetylglucosamine 1-carboxyvinyltransferase: murA (AMF_106).
(6) UDP-N-acetyl-3-(1-carboxyvinyl)-D-glucosamine => UDP-N-acetylmuramate. UDP-N-acetylmuramate + NAD+ <=> UDP-N-acetyl-3-(1-carboxyvinyl)-D-glucosamine + NADH + H+ (R03191, EC 1.3.1.98). Catalysed by UDP-N-acetylmuramate dehydrogenase: murB (AMF_524). Alternatively: UDP-N-acetylmuramate + NADP+ <=> UDP-N-acetyl-3-(1-carboxyvinyl)-D-glucosamine + NADPH + H+ (R03192, EC 1.3.1.98). Catalysed by UDP-N-acetylmuramate dehydrogenase: murB.

Modules complete in this genome:
  UDP-GlcNAc biosynthesis, prokaryotes, Fru-6P => UDP-GlcNAc (M00909)
  UDP-MurNAc biosynthesis, Fru-6P => UDP-MurNAc (M00995)
